Fructose and mannose metabolism in Clostridium methoxybenzovorans SR3
Subsystem of AGORA2 Clostridium methoxybenzovorans SR3, a genome-scale metabolic model of Clostridium methoxybenzovorans SR3, version 2.01. It holds 14 reactions and 44 genes.

1. D-Fructose 1-Phosphate D-Glyceraldehyde-3-Phosphate-Lyase (FBA2), EC 4.1.2.13
   D-Fructose 1-phosphate <-> Dihydroxyacetone phosphate + D-Glyceraldehyde  (cytosol)
   Genes: g.209093.CDS.21 or g.209093.CDS.1649 or g.209093.CDS.4819 or g.209093.CDS.6820 or g.209093.CDS.977 or g.209093.CDS.4391 or g.209093.CDS.847 or g.209093.CDS.3993

2. Rhamnulose-1-phosphate aldolase (RMPA), EC 4.1.2.19
   L-Rhamnulose 1-phosphate <-> Dihydroxyacetone phosphate + (S)-lactaldehyde  (cytosol)
   Genes: g.209093.CDS.4776

3. Triokinase (TRIOK), EC 2.7.1.28
   ATP + D-Glyceraldehyde -> ADP + Glyceraldehyde 3-phosphate + H+  (cytosol)
   Genes: g.209093.CDS.2558 or g.209093.CDS.4519

4. Fucokinase (FK), EC 2.7.1.52
   ATP + L-fucose -> ADP + L-Fucose 1-phosphate + H+  (cytosol)
   Genes: g.209093.CDS.5574 or g.209093.CDS.4505 or g.209093.CDS.2199 or g.209093.CDS.2229 or g.209093.CDS.3090

5. Mannose-1-Phosphate Guanylyltransferase (GDP) (MAN1PT2), EC 2.7.7.22
   GDP + H+ + D-Mannose 1-phosphate -> GDP-alpha-D-mannose(2-) + phosphate  (cytosol)
   Genes: g.209093.CDS.6776 or g.209093.CDS.6776

6. Alpha-galactosidase (EC 3.2.1.22) (MANA4)
   H2O + mannotriose (beta-1,4) <-> D-Galactose + Melibiose  (cytosol)
   Genes: g.209093.CDS.662 or g.209093.CDS.29 or g.209093.CDS.3534 or g.209093.CDS.5591 or g.209093.CDS.5035 or g.209093.CDS.6668

7. Phosphomannomutase (PMANM), EC 5.4.2.8
   D-Mannose 1-phosphate <-> D-Mannose 6-phosphate  (cytosol)
   Genes: g.209093.CDS.6326

8. Mannose-6-Phosphate Isomerase (MAN6PI), EC 5.3.1.8
   D-Mannose 6-phosphate <-> D-Fructose 6-phosphate  (cytosol)
   Genes: (g.209093.CDS.3976 or g.209093.CDS.4126 or g.209093.CDS.6449 or g.209093.CDS.2110 or g.209093.CDS.6109 or g.209093.CDS.1228 or g.209093.CDS.1864 or g.209093.CDS.6213 or g.209093.CDS.1909) or g.209093.CDS.841

9. L-rhamnose isomerase (RMI), EC 5.3.1.14
   L-Rhamnose <-> L-Rhamnulose  (cytosol)
   Genes: g.209093.CDS.4938 or g.209093.CDS.4938

10. rhamnulokinase (RMK), EC 2.7.1.5
   ATP + L-Rhamnulose -> ADP + H+ + L-Rhamnulose 1-phosphate  (cytosol)
   Genes: g.209093.CDS.4626 or g.209093.CDS.5112

11. D-Sorbitol Dehydrogenase (D-Fructose Producing) (SBTD_D2), EC 1.1.1.14, 1.1.1.15
   NAD+ + D-glucitol -> D-Fructose + H+ + NADH  (cytosol)
   Genes: g.209093.CDS.3006

12. Hexokinase (D-Fructose:ATP) (HEX7), EC 2.7.1.1, 2.7.1.4
   ATP + D-Fructose -> ADP + D-Fructose 6-phosphate + H+  (cytosol)
   Genes: g.209093.CDS.2282

13. xylose isomerase (XYLI2), EC 5.3.1.5
   D-glucose <-> D-Fructose  (cytosol)
   Genes: g.209093.CDS.5942 or g.209093.CDS.5975 or g.209093.CDS.887

14. L-sorbose 1-phosphate reductase (SRBL1PR), EC 1.1.1.-
   NADPH + L-Sorbose 1-phosphate <-> NADP+ + D-Sorbitol 6-phosphate  (cytosol)
   Genes: g.209093.CDS.2995 or g.209093.CDS.2138